Nucleotide Salvage Pathway in Corynebacterium frankenforstense DSM 45800 ST18
Subsystem of EMBL GEMs Corynebacterium frankenforstense DSM 45800 ST18, a genome-scale metabolic model of Corynebacterium frankenforstense DSM 45800 ST18. It holds 71 reactions and 40 genes.
The model file names no subsystems; reactions are grouped by the subsystem or pathway that their identifiers have in BiGG, VMH, KEGG or MetaCyc, so a group may be only a fragment of its pathway.

reaction | equation | compartment | EC | gene rule | PMID
ADK1: Adenylate kinase | AMP + ATP <-> 2 ADP | cytosol | 2.7.4.3 | WP_075663252.1 | -
ADK3: Adentylate kinase (GTP) | AMP + GTP <-> ADP + GDP | cytosol | 2.7.4.4 | WP_075663252.1 | -
ADNCYC: Adenylate cyclase | ATP -> CAMP + Diphosphate | cytosol | 4.6.1.1 | WP_075663118.1 or WP_075663871.1 | -
PDE1: 3',5'-cyclic-nucleotide phosphodiesterase | CAMP + H2O -> AMP + H+ | cytosol | 3.1.4.53 | - | -
AMPN: AMP nucleosidase | AMP + H2O -> Adenine + Alpha-D-Ribose 5-phosphate | cytosol | 3.2.2.4 | WP_075662960.1 | -
ADPT: Adenine phosphoribosyltransferase | Adenine + 5-Phospho-alpha-D-ribose 1-diphosphate -> AMP + Diphosphate | cytosol | 2.4.2.8 | WP_075663717.1 | -
PUNP1: Purine-nucleoside phosphorylase (Adenosine) | Adenosine + Phosphate <-> Adenine + Alpha-D-Ribose 1-phosphate | cytosol | 2.4.2.1 | WP_075663189.1 | -
PUNP2: Purine-nucleoside phosphorylase (Deoxyadenosine) | Deoxyadenosine + Phosphate <-> 2-Deoxy-D-ribose 1-phosphate + Adenine | cytosol | 2.4.2.1 | WP_075663189.1 | -
DURIPP: Deoxyuridine phosphorylase | Deoxyuridine + Phosphate <-> 2-Deoxy-D-ribose 1-phosphate + Uracil | cytosol | 2.4.2.4 | WP_075663189.1 | -
TMDPP: Thymidine phosphorylase | Phosphate + Thymidine <-> 2-Deoxy-D-ribose 1-phosphate + Thymine | cytosol | 2.4.2.4 | WP_075663915.1 | -
UPPRT: Uracil phosphoribosyltransferase | 5-Phospho-alpha-D-ribose 1-diphosphate + Uracil -> Diphosphate + UMP | cytosol | 2.4.2.9 | WP_075663349.1 or WP_075663749.1 | -
NTD2: 5'-nucleotidase (UMP) | H2O + UMP -> Phosphate + Uridine | cytosol | 3.1.3.5 | WP_075663013.1 or WP_075664683.1 | -
UMPK: UMP kinase | ATP + UMP <-> ADP + UDP | cytosol | 2.7.4.4 | WP_075664094.1 or WP_075664328.1 or WP_075664914.1 | -
PUNP5: Purine-nucleoside phosphorylase (Inosine) | Inosine + Phosphate <-> Hypoxanthine + Alpha-D-Ribose 1-phosphate | cytosol | 2.4.2.15 | - | -
HXPRT: Hypoxanthine phosphoribosyltransferase (Hypoxanthine) | Hypoxanthine + 5-Phospho-alpha-D-ribose 1-diphosphate -> IMP + Diphosphate | cytosol | 2.4.2.8 | WP_075663849.1 or WP_075664556.1 | -
AP4AS: Ap4A synthetase | 2 ATP + H+ -> P1,P4-Bis(5'-adenosyl) tetraphosphate + Diphosphate | cytosol | 2.7.7 | WP_075664549.1 | -
AP4AH: Ap4A hydrolase | P1,P4-Bis(5'-adenosyl) tetraphosphate + H2O -> 2 ADP + 2 H+ | cytosol | 3.6.1.41 | - | -
ATPHs: ATP amine hydrolysis (spontaneous) | ATP + H+ + H2O -> ITP + Ammonium | cytosol | 3.5.4.18 | none (spontaneous) | -
ADK4: Adentylate kinase (ITP) | AMP + ITP <-> ADP + IDP | cytosol | - | WP_075663252.1 | -
NTP10: Nucleoside-triphosphatase (ITP) | H2O + ITP -> H+ + IDP + Phosphate | cytosol | 3.6.1.5 | WP_075663399.1 | -
NTPP9: Nucleoside triphosphate pyrophosphorylase (itp) | H2O + ITP -> H+ + IMP + Diphosphate | cytosol | 3.6.1.8 | WP_075664453.1 | -
CSND: Cytosine deaminase | Cytosine + H+ + H2O -> Ammonium + Uracil | cytosol | 3.5.4.1 | WP_075663057.1 | -
CYTD: Cytidine deaminase | Cytidine + H+ + H2O -> Ammonium + Uridine | cytosol | 3.5.4.5 | WP_075663916.1 | -
CYTK1: Cytidylate kinase (CMP) | ATP + CMP <-> ADP + CDP | cytosol | 2.7.4.25 | WP_075664328.1 or WP_075664914.1 | -
NDPK3: Nucleoside-diphosphate kinase (ATP:CDP) | ATP + CDP <-> ADP + CTP | cytosol | 2.7.4.6 | WP_075664365.1 | -
NTP5: Nucleoside-triphosphatase (CTP) | CTP + H2O -> CDP + H+ + Phosphate | cytosol | 3.6.1.5 | WP_075663399.1 | -
RNDR3: Ribonucleoside-diphosphate reductase (CDP) | CDP + Reduced thioredoxin -> DCDP + H2O + Oxidized thioredoxin | cytosol | 1.17.4.1 | WP_075664700.1 or (WP_075664466.1 and WP_075664468.1) | -
CYTK2: Cytidylate kinase (dCMP) | ATP + DCMP <-> ADP + DCDP | cytosol | 2.7.4.25 | WP_075664914.1 | -
NDPK7: Nucleoside-diphosphate kinase (ATP:dCDP) | ATP + DCDP <-> ADP + DCTP | cytosol | 2.7.4.6 | WP_075664365.1 | -
DCTPD: DCTP deaminase | DCTP + H+ + H2O -> DUTP + Ammonium | cytosol | 3.5.4.13 | WP_075664633.1 | -
DUTPDP: DUTP diphosphatase | DUTP + H2O -> DUMP + H+ + Diphosphate | cytosol | 3.6.1.23 | WP_075663543.1 or WP_075663697.1 | -
NTD1: 5'-nucleotidase (dUMP) | DUMP + H2O -> Deoxyuridine + Phosphate | cytosol | 3.1.3.89 | WP_075663013.1 or WP_075664683.1 | -
TMDS: Thymidylate synthase | DUMP + 5,10-Methylenetetrahydrofolate -> 7,8-Dihydrofolate + DTMP | cytosol | 2.1.1.45 | WP_075663462.1 or WP_075664059.1 | -
DTMPK: DTMP kinase | ATP + DTMP <-> ADP + DTDP | cytosol | 2.7.4.9 | WP_075663391.1 | -
NDPK4: Nucleoside-diphosphate kinase (ATP:dTDP) | ATP + DTDP <-> ADP + DTTP | cytosol | 2.7.4.6 | WP_075664365.1 | -
NTPP7: Nucleoside triphosphate pyrophosphorylase (dttp) | DTTP + H2O -> DTMP + H+ + Diphosphate | cytosol | 3.6.1.19 | WP_075663543.1 | -
NTD5: 5'-nucleotidase (dTMP) | DTMP + H2O -> Phosphate + Thymidine | cytosol | 3.1.3.89 | WP_075663013.1 or WP_075664683.1 | -
NDPK6: Nucleoside-diphosphate kinase (ATP:dUDP) | ATP + DUDP <-> ADP + DUTP | cytosol | 2.7.4.6 | WP_075664365.1 | -
NTPP3: Nucleoside triphosphate pyrophosphorylase (dctp) | DCTP + H2O -> DCMP + H+ + Diphosphate | cytosol | 3.6.1.65 | WP_075663543.1 or WP_083666902.1 | -
NTPP4: Nucleoside triphosphate pyrophosphorylase (ctp) | CTP + H2O -> CMP + H+ + Diphosphate | cytosol | 3.6.1.8 | WP_075663543.1 or WP_083666902.1 | -
RNTR3: Ribonucleoside triphosphate reductase  CTP | CTP + Reduced thioredoxin -> DCTP + H2O + Oxidized thioredoxin | cytosol | 1.17.4.2 | WP_075664426.1 | -
DCYTD: Deoxycytidine deaminase | Deoxycytidine + H+ + H2O -> Deoxyuridine + Ammonium | cytosol | 3.5.4.5 | WP_075663916.1 | -
GTPH1: GTP diphosphohydrolase | GTP + 2 H2O -> GMP + 2 H+ + 2 Phosphate | cytosol | 3.6.1.5 | WP_075663718.1 | -
GK1: Guanylate kinase (GMP:ATP) | ATP + GMP <-> ADP + GDP | cytosol | 2.7.4.8 | WP_075663754.1 | -
GTPHs: GTP amine hydrolysis (spontaneous) | GTP + H+ + H2O -> Ammonium + XTP | cytosol | - | none (spontaneous) | -
NTPP11: Nucleoside triphosphate pyrophosphorylase (xtp) | H2O + XTP -> H+ + Diphosphate + Xanthosine 5'-phosphate | cytosol | 3.6.1.66 | WP_075664453.1 | -
GUAPRT: Guanine phosphoribosyltransferase | Guanine + 5-Phospho-alpha-D-ribose 1-diphosphate -> GMP + Diphosphate | cytosol | 2.4.2.8 | WP_075663849.1 | -
INSH: Inosine hydrolase | H2O + Inosine -> Hypoxanthine + D-Ribose | cytosol | 3.2.2.8 | WP_083666832.1 | -
NDPK1: Nucleoside-diphosphate kinase (ATP:GDP) | ATP + GDP <-> ADP + GTP | cytosol | 2.7.4.6 | WP_075664365.1 | -
NDPK2: Nucleoside-diphosphate kinase (ATP:UDP) | ATP + UDP <-> ADP + UTP | cytosol | 2.7.4.6 | WP_075664365.1 | -
NTPP8: Nucleoside triphosphate pyrophosphorylase (utp) | H2O + UTP -> H+ + Diphosphate + UMP | cytosol | 3.6.1.8 | WP_075663543.1 | -
RNTR4: Ribonucleoside triphosphate reductase  UTP | Reduced thioredoxin + UTP -> DUTP + H2O + Oxidized thioredoxin | cytosol | 1.17.4.2 | WP_075664426.1 | -
NNATr: Nicotinate-nucleotide adenylyltransferase | ATP + H+ + Nicotinate D-ribonucleotide <-> Deamino-NAD+ + Diphosphate | cytosol | 2.7.7.18 | WP_075664354.1 | -
NTP3: Nucleoside-triphosphatase (GTP) | GTP + H2O -> GDP + H+ + Phosphate | cytosol | 3.6.5.6 | WP_075663399.1 | -
NTPP2: Nucleoside triphosphate pyrophosphorylase (gtp) | GTP + H2O -> GMP + H+ + Diphosphate | cytosol | 3.6.1.8 | WP_075663543.1 or WP_075663935.1 | -
NTPP6: Nucleoside triphosphate pyrophosphorylase (atp) | ATP + H2O -> AMP + H+ + Diphosphate | cytosol | 3.6.1.8 | WP_075663543.1 | -
NTPTP2: Nucleoside triphosphate tripolyhydrolase | GTP + H2O -> Guanosine + Inorganic triphosphate | cytosol | - | WP_075664296.1 | -
GSNK: Guanosine kinase | ATP + Guanosine -> ADP + GMP + H+ | cytosol | 2.7.1.73 | - | -
RNDR1: Ribonucleoside-diphosphate reductase (ADP) | ADP + Reduced thioredoxin -> DADP + H2O + Oxidized thioredoxin | cytosol | 1.17.4.1 | WP_075664700.1 | -
DADK: Deoxyadenylate kinase | ATP + DAMP <-> ADP + DADP | cytosol | 2.7.4.3 | WP_075664738.1 | -
NDPK8: Nucleoside-diphosphate kinase (ATP:dADP) | ATP + DADP <-> ADP + DATP | cytosol | 2.7.4.6 | WP_075664365.1 | -
NTPP5: Nucleoside triphosphate pyrophosphorylase (datp) | DATP + H2O -> DAMP + H+ + Diphosphate | cytosol | 3.6.1.19 | WP_075663543.1 | -
RNDR2: Ribonucleoside-diphosphate reductase (GDP) | GDP + Reduced thioredoxin -> DGDP + H2O + Oxidized thioredoxin | cytosol | 1.17.4.1 | WP_075664700.1 or (WP_075664466.1 and WP_075664468.1) | -
DGK1: Deoxyguanylate kinase (dGMP:ATP) | ATP + DGMP <-> ADP + DGDP | cytosol | 2.7.4.8 | WP_075663754.1 | -
NDPK5: Nucleoside-diphosphate kinase (ATP:dGDP) | ATP + DGDP <-> ADP + DGTP | cytosol | 2.7.4.6 | WP_075664365.1 | -
NTPP1: Nucleoside triphosphate pyrophosphorylase (dgtp) | DGTP + H2O -> DGMP + H+ + Diphosphate | cytosol | 3.6.1.19 | WP_075663543.1 or WP_075663935.1 | -
NTPTP1: Nucleoside triphosphate tripolyhydrolase | DGTP + H2O -> Deoxyguanosine + Inorganic triphosphate | cytosol | 3.1.5.1 | WP_075664296.1 | -
RNDR4: Ribonucleoside-diphosphate reductase (UDP) | Reduced thioredoxin + UDP -> DUDP + H2O + Oxidized thioredoxin | cytosol | 1.17.4.1 | WP_075664700.1 | -
RNTR1: Ribonucleoside triphosphate reductase  ATP | ATP + Reduced thioredoxin -> DATP + H2O + Oxidized thioredoxin | cytosol | 1.17.4.2 | WP_075664426.1 | -
RNTR2: Ribonucleoside triphosphate reductase  GTP | GTP + Reduced thioredoxin -> DGTP + H2O + Oxidized thioredoxin | cytosol | 1.17.4.2 | WP_075664426.1 | -
XPPT: Xanthine phosphoribosyltransferase | 5-Phospho-alpha-D-ribose 1-diphosphate + Xanthine -> Diphosphate + Xanthosine 5'-phosphate | cytosol | 2.4.2.8 | WP_075663849.1 | -